1,2-propanediol degradation in Paenibacillus riograndensis

Class: Polyol metabolism. Proteins placed by automatic annotation (unreviewed entries).

Member: phosphate propanoyltransferase (EC 2.3.1.222). Genes: AMQ84_24805 (A0A132TN82)
  propanoyl-CoA + phosphate = propanoyl phosphate + CoA [RHEA:28046]
